Tyrosine, Tryptophan, and Phenylalanine Metabolism in Mycobacterium alsense DSM 45230
Subsystem of EMBL GEMs Mycobacterium alsense DSM 45230, a genome-scale metabolic model of Mycobacterium alsense DSM 45230. It holds 20 reactions and 18 genes.
The model file names no subsystems; reactions are grouped by the subsystem or pathway that their identifiers have in BiGG, VMH, KEGG or MetaCyc, so a group may be only a fragment of its pathway.

1. 3-deoxy-D-arabino-heptulosonate 7-phosphate synthetase, EC 2.5.1.54
   D-Erythrose 4-phosphate + H2O + Phosphoenolpyruvate → 2-Dehydro-3-deoxy-D-arabino-heptonate 7-phosphate + Phosphate  (cytosol)
   Genes: WP_067315375.1

2. 3-dehydroquinate synthase, EC 4.2.3.4
   2-Dehydro-3-deoxy-D-arabino-heptonate 7-phosphate → 3-Dehydroquinate + Phosphate  (cytosol)
   Genes: WP_083138957.1

3. 3-dehydroquinate dehydratase, irreversible, EC 4.2.1.10
   3-Dehydroquinate → 3-Dehydroshikimate + H2O  (cytosol)
   Genes: WP_083138956.1

4. Shikimate dehydrogenase, EC 1.1.1.282
   3-Dehydroshikimate + H+ + Nicotinamide adenine dinucleotide phosphate - reduced ⇌ Nicotinamide adenine dinucleotide phosphate + Shikimate  (cytosol)
   Genes: WP_083138960.1

5. Shikimate kinase, EC 2.7.1.71
   ATP + Shikimate → ADP + H+ + Shikimate 5-phosphate  (cytosol)
   Genes: WP_083138958.1

6. 3-phosphoshikimate 1-carboxyvinyltransferase, EC 2.5.1.19
   Phosphoenolpyruvate + Shikimate 5-phosphate ⇌ 5-O-(1-Carboxyvinyl)-3-phosphoshikimate + Phosphate  (cytosol)
   Genes: WP_083138621.1

7. Chorismate synthase, EC 4.2.3.5
   5-O-(1-Carboxyvinyl)-3-phosphoshikimate → Chorismate + Phosphate  (cytosol)
   Genes: WP_083138959.1

8. Anthranilate synthase, EC 4.1.3.27
   Chorismate + L-Glutamine → Anthranilate + L-Glutamate + H+ + Pyruvate  (cytosol)
   Genes: WP_083138118.1 or WP_083140164.1

9. Anthranilate phosphoribosyltransferase, EC 2.4.2.18
   Anthranilate + 5-Phospho-alpha-D-ribose 1-diphosphate → Diphosphate + N-(5-Phospho-D-ribosyl)anthranilate  (cytosol)
   Genes: WP_083139448.1

10. Phosphoribosylanthranilate isomerase (irreversible), EC 5.3.1.24
   N-(5-Phospho-D-ribosyl)anthranilate → 1-(2-Carboxyphenylamino)-1-deoxy-D-ribulose 5-phosphate  (cytosol)
   Genes: WP_083140152.1

11. Indole-3-glycerol-phosphate synthase, EC 4.1.1.48
   1-(2-Carboxyphenylamino)-1-deoxy-D-ribulose 5-phosphate + H+ → C'-(3-Indolyl)-glycerol 3-phosphate + CO2 + H2O  (cytosol)
   Genes: WP_083140168.1

12. Tryptophan synthase (indoleglycerol phosphate), EC 4.2.1.20
   C'-(3-Indolyl)-glycerol 3-phosphate + L-Serine → Glyceraldehyde 3-phosphate + H2O + L-Tryptophan  (cytosol)
   Genes: WP_083140170.1 and WP_083140172.1

13. Tryptophan synthase (indoleglycerol phosphate), EC 4.2.1.20
   C'-(3-Indolyl)-glycerol 3-phosphate → Glyceraldehyde 3-phosphate + Indole  (cytosol)
   Genes: WP_083140170.1 and WP_083140172.1

14. Tryptophan synthase (indole), EC 4.2.1.20
   Indole + L-Serine → H2O + L-Tryptophan  (cytosol)
   Genes: WP_083140170.1 and WP_083140172.1

15. Phenylalanine transaminase, EC 2.6.1.9
   2-Oxoglutarate + L-Phenylalanine ⇌ L-Glutamate + Phenylpyruvate  (cytosol)
   Genes: WP_083139840.1

16. Tyrosine transaminase, EC 2.6.1.1, 2.6.1.5, 2.6.1.57
   2-Oxoglutarate + L-Tyrosine ⇌ 3-(4-Hydroxyphenyl)pyruvate + L-Glutamate  (cytosol)
   Genes: WP_083139840.1

17. Chorismate mutase, EC 5.4.99.5
   Chorismate → Prephenate  (cytosol)

18. Prephenate dehydrogenase, EC 1.3.1.12
   Nicotinamide adenine dinucleotide + Prephenate → 3-(4-Hydroxyphenyl)pyruvate + CO2 + Nicotinamide adenine dinucleotide - reduced  (cytosol)
   Genes: WP_083139164.1

19. Prephenate dehydratase, EC 4.2.1.91
   H+ + Prephenate → CO2 + H2O + Phenylpyruvate  (cytosol)
   Genes: WP_083141011.1

20. Indole 3 pyruvate decarboxylase, EC 4.1.1.74
   H+ + Indolepyruvate ⇌ CO2 + Indole 3 acetaldehyde  (cytosol)
   Genes: WP_083136703.1